Dusp6
Organism: Rattus norvegicus (translated from human by orthology)
Modification: dephosphorylation
Protein name: Dual specificity protein phosphatase 6

Substrates and sites (the sources may list a subunit or partner of the modifying enzyme):
1. Foxo1: Ser250 [SIGNOR; PMID 22848439]; Ser255 [SIGNOR; PMID 22848439]